Arginine biosynthesis - Psychrobacillus sp. AK 1817
KEGG pathway psyh00220
Organism: Psychrobacillus sp. AK 1817 (Prokaryotes > Bacteria > Bacilli > Psychrobacillus)
The steps and any description are KEGG's general ones. This genome's genes are matched to them by orthology.
Class: Metabolism > Amino acid metabolism

Ornithine biosynthesis, glutamate => ornithine (module M00028, complete in this genome)
(1) L-Glutamate => N-Acetyl-L-glutamate. Acetyl-CoA + L-Glutamate <=> CoA + N-Acetyl-L-glutamate (R00259, EC 2.3.1.1). Catalysed by glutamate N-acetyltransferase / amino-acid N-acetyltransferase: argJ (D0S48_08475).
(2) N-Acetyl-L-glutamate => N-Acetyl-L-glutamate 5-phosphate. ATP + N-Acetyl-L-glutamate <=> ADP + N-Acetyl-L-glutamate 5-phosphate (R02649, EC 2.7.2.8). Catalysed by acetylglutamate kinase: argB (D0S48_08470).
(3) N-Acetyl-L-glutamate 5-phosphate => N-Acetyl-L-glutamate 5-semialdehyde. N-Acetyl-L-glutamate 5-semialdehyde + Orthophosphate + NADP+ <=> N-Acetyl-L-glutamate 5-phosphate + NADPH + H+ (R03443, EC 1.2.1.38). Catalysed by N-acetyl-gamma-glutamyl-phosphate reductase: D0S48_08480.
(4) N-Acetyl-L-glutamate 5-semialdehyde => N-Acetylornithine. N-Acetylornithine + 2-Oxoglutarate <=> N-Acetyl-L-glutamate 5-semialdehyde + L-Glutamate (R02283, EC 2.6.1.11). Catalysed by acetylornithine/N-succinyldiaminopimelate aminotransferase: D0S48_08465.
(5) N-Acetylornithine <=> L-Ornithine. N-Acetylornithine + L-Glutamate <=> L-Ornithine + N-Acetyl-L-glutamate (R02282, EC 2.3.1.35). Catalysed by glutamate N-acetyltransferase / amino-acid N-acetyltransferase: argJ.

Arginine biosynthesis, ornithine => arginine (module M00844, complete in this genome)
(1) Carbamoyl phosphate + L-Ornithine => L-Citrulline. Carbamoyl phosphate + L-Ornithine <=> Orthophosphate + L-Citrulline (R01398, EC 2.1.3.3). Catalysed by ornithine carbamoyltransferase: argF (D0S48_20035).
(2) L-Citrulline + L-Aspartate => N-(L-Arginino)succinate. ATP + L-Citrulline + L-Aspartate <=> AMP + Diphosphate + N-(L-Arginino)succinate (R01954, EC 6.3.4.5). Catalysed by argininosuccinate synthase: D0S48_02025.
(3) N-(L-Arginino)succinate => L-Arginine + Fumarate. N-(L-Arginino)succinate <=> Fumarate + L-Arginine (R01086, EC 4.3.2.1). Catalysed by argininosuccinate lyase: argH (D0S48_02030).

Ornithine-ammonia cycle (module M00978, partly present)
(1) Ammonia => L-Glutamine. ATP + L-Glutamate + Ammonia <=> ADP + Orthophosphate + L-Glutamine (R00253, EC 6.3.1.2). Catalysed by glutamine synthetase: glnA (D0S48_04265).
(2) L-Glutamine => Carbamoyl phosphate. 2 ATP + L-Glutamine + HCO3- + H2O <=> 2 ADP + Orthophosphate + L-Glutamate + Carbamoyl phosphate (R00575, EC 6.3.5.5). Catalysed by carbamoyl-phosphate synthase large subunit: D0S48_05850; carbamoyl-phosphate synthase small subunit: D0S48_05855.
(3) Carbamoyl phosphate => L-Citrulline. Reaction R01398 (argF), as in step 1 of module M00844.
(4) L-Citrulline => N-(L-Arginino)succinate. Reaction R01954 (D0S48_02025), as in step 2 of module M00844.
(5) N-(L-Arginino)succinate => L-Arginine. Reaction R01086 (argH), as in step 3 of module M00844.
(6) L-Arginine => CO2 + Ammonia. Reaction R13308. No gene is listed for this step.

Further reactions
  L-Arginine => L-Ornithine + Urea. L-Arginine + H2O <=> L-Ornithine + Urea (R00551, EC 3.5.3.1). Catalysed by arginase: rocF (D0S48_13430).
  L-Glutamate <=> Ammonia. L-Glutamate + NAD+ + H2O <=> 2-Oxoglutarate + Ammonia + NADH + H+ (R00243, EC 1.4.1.2, 1.4.1.3). Catalysed by glutamate dehydrogenase: D0S48_18960; glutamate dehydrogenase (NAD(P)+): D0S48_08030.
  L-Glutamate <=> Ammonia. L-Glutamate + NADP+ + H2O <=> 2-Oxoglutarate + Ammonia + NADPH + H+ (R00248, EC 1.4.1.3). Catalysed by glutamate dehydrogenase (NAD(P)+): D0S48_08030.
  L-Arginine <=> L-Citrulline. 2 L-Arginine + 3 Reduced flavodoxin + 4 Oxygen <=> 2 L-Citrulline + 2 Nitric oxide + 3 Oxidized flavodoxin + 4 H2O (R11711, EC 1.14.14.47). Catalysed by nitric-oxide synthase, bacterial: D0S48_04350.
  L-Glutamine => Ammonia. L-Glutamine + H2O <=> L-Glutamate + Ammonia (R00256, EC 3.5.1.2, 6.3.5.5). Catalysed by glutaminase: D0S48_13890; carbamoyl-phosphate synthase large subunit: D0S48_05850; carbamoyl-phosphate synthase small subunit: D0S48_05855; phosphoribosylformylglycinamidine synthase subunit PurQ / glutaminase: purQ (D0S48_16235).

Modules complete in this genome
  Ornithine biosynthesis, glutamate => ornithine (M00028)
  Arginine biosynthesis, ornithine => arginine (M00844)
